Organism: Vigna radiata

Inferred computationally, by protein orthology, from the curated rice pathway; names of forms and residue numbers follow that pathway's proteins.

Steps in order:

Step 1. 1-aminocyclopropane-1-carboxylate synthase
AdoMet => 5'-methylthioadenosine + 1-aminocyclopropane-1-carboxylate
Takes place in: cytosol
Catalysed by: aminocyclopropane carboxylate synthetase, 1-aminocyclopropane-1-carboxylate synthase activity (EC 4.4.1.14)
Where:
  AdoMet = S-adenosyl-L-methionine zwitterion
  5'-methylthioadenosine = 5'-S-methyl-5'-thioadenosine
  1-aminocyclopropane-1-carboxylate = 1-aminocyclopropanecarboxylic acid
  aminocyclopropane carboxylate synthetase = any of Homologues of aminocyclopropane carboxylate synthase (LOC_OS04G48850.1), Homologues of aminocyclopropane carboxylase synthase (LOC_OS01G09700.1), Homologues of aminocyclopropane carboxylase synthase (LOC_OS03G51740.1)
  Homologues of aminocyclopropane carboxylate synthase (LOC_OS04G48850.1) = any of LOC106773917, LOC106759016
  Homologues of aminocyclopropane carboxylase synthase (LOC_OS01G09700.1) = any of LOC106766638, LOC106756270
  Homologues of aminocyclopropane carboxylase synthase (LOC_OS03G51740.1) = any of VRACS7, LOC106777325, LOC106760450
Next: step 2

Step 2. 1-aminocyclopropane-1-carboxylate oxidase
1-aminocyclopropane-1-carboxylate + AscH- + O2 => CO2 + H2O + L-dehydro-ascorbate + ethylene + HCN
Takes place in: cytosol
Catalysed by: LOC106776177, 1-aminocyclopropane-1-carboxylate oxidase activity (EC 1.14.17.4)
Where:
  AscH- = L-ascorbate
  ethylene = ethene
  HCN = hydrogen cyanide

Participating genes (8): LOC106756270, LOC106759016, LOC106760450, LOC106766638, LOC106773917, LOC106776177, LOC106777325, VRACS7

These steps make up the pathway: Ethylene biosynthesis from methionine
Plant Reactome R-VRA-1119334; GO: ethylene biosynthetic process (GO:0009693)

Part of: Ethylene biosynthesis and signaling